Organism: Secale cereale
Source: MapMan bin assignment (PLAZA 5.0)

Genes assigned to this bin (3):
- GWHGASIY007080
- GWHGASIY009470
- GWHGASIY007087

MapMan bin: Secondary metabolism > terpenoids > methylerythritol phosphate (MEP) pathway > 1-deoxy-d-xylulose 5-phosphate import > D-xylulose kinase
Identifier: 9.1.2.1.1
Parent bin: Secondary metabolism > terpenoids > methylerythritol phosphate (MEP) pathway > 1-deoxy-d-xylulose 5-phosphate import
